Glyoxylate and dicarboxylate metabolism in Balneola vulgaris DSM 17893
Subsystem of EMBL GEMs Balneola vulgaris DSM 17893, a genome-scale metabolic model of Balneola vulgaris DSM 17893. It holds 3 reactions and 2 genes.
The model file names no subsystems; reactions are grouped by the subsystem or pathway that their identifiers have in BiGG, VMH, KEGG or MetaCyc, so a group may be only a fragment of its pathway.

1. Glycolate oxidase, EC 1.1.3.15
   Glycolate + O2 => Glyoxylate + Hydrogen peroxide  (cytosol)

2. Glyoxylate oxidase
   Glyoxylate + H2O + NAD+ => 2 H+ + NADH + Oxalate  (cytosol)
   Genes: WP_018126556.1

3. Glyoxylate dehydrogenase, EC 1.2.3.5
   Glyoxylate + H2O + O2 => H+ + Hydrogen peroxide + Oxalate  (cytosol)
   Genes: WP_018126428.1

Genes: WP_018126556.1, WP_018126428.1